Organism: Cetobacterium somerae ATCC BAA-474
Category: Metabolite Pathway / Metabolic
Propagated by homology from SMP0002075

## Summary
The degradation of deoxycytidine starts with deoxycytidine being introduced into the cytosol through either a nupG or nupC symporter. Once inside, it can can be degrade through water,a hydrogen ion and a deoxycytidien deaminsa resultin in the release of a ammonium and a a deoxyuridine. The deoxyuridine is then degraded through a uracil phosphorylase resulting in the release of a deoxyribose 1-phosphate and a uracil. The degradation of thymidine starts with thymidine being introduced into the cytosol through either a nupG or nupC symporter. Thymidine is then degrades through a phosphorylase resulting in the release of a thymine and a deoxyribose 1-phosphate.

## Reactions among these elements
1. Deoxycytidine + Water + Hydrogen Ion => Ammonium + Deoxyuridine; catalysed by cytidine deaminase

## Proteins
Phosphorylase; Cytidine deaminase

## Genes in the diagram
HMPREF0202_02976, HMPREF0202_00304, HMPREF0202_00780, HMPREF0202_02141

## Compounds and other labels in the diagram
Ammonium; Deoxycytidine; Deoxyribose 1-phosphate; Deoxyuridine; Hydrogen Ion; Phosphate; Protein; Thymidine; Thymine; Uracil; Water

Pathway: Pyrimidine Deoxyribonucleosides Degradation (SMP0501614)